Leucopelargonidin and leucocyanidin biosynthesis

Organism: Corchorus olitorius
Source: Plant Reactome R-COL-1119415

Inferred computationally, by protein orthology, from the curated rice pathway; names of forms and residue numbers follow that pathway's proteins.

Parent pathway: Secondary metabolism

Steps (the source gives no order):

(1) dihydrokaempferol + NADPH + H+ + O2 -> dihydroquercetin + NADP+ + H2O
Reaction: dihydrokaempferol + NADPH + H+ + O2 => dihydroquercetin + NADP+ + H2O
Takes place in: cytosol
Catalyst: A0A1R3KM21, flavonoid 3'-monooxygenase activity (EC 1.14.14.82)
Where:
  dihydroquercetin = (+)-taxifolin

(2) eriodictyol+O2+alpha-ketoglutarate->dihydroquercetin+CO2+succinate
Reaction: eriodictyol + O2 + 2OG => dihydroquercetin + CO2 + SUCCA
Takes place in: cytosol
Catalyst: Homologues of Flavanone-3-hydroxylase, putative (LOC_Os04g56700.1), flavanone 3-dioxygenase activity (EC 1.14.11.9)
Where:
  2OG = 2-oxoglutarate(2-)
  SUCCA = succinate(2-)
  Homologues of Flavanone-3-hydroxylase, putative (LOC_Os04g56700.1) = any of A0A1R3IPX9, A0A1R3GXZ1

Participating genes (3): A0A1R3GXZ1, A0A1R3IPX9, A0A1R3KM21